Teichoic acid biosynthesis - Saccharolobus islandicus REY15A
KEGG pathway sir00552
Organism: Saccharolobus islandicus REY15A (Prokaryotes > Archaea > Thermoproteota > Saccharolobus)
The steps and any description are KEGG's general ones. This genome's genes are matched to them by orthology.
Class: Metabolism > Glycan biosynthesis and metabolism

## Reactions
  di-trans,poly-cis-Undecaprenyl diphosphate => di-trans,poly-cis-Undecaprenyl phosphate. di-trans,poly-cis-Undecaprenyl diphosphate + H2O <=> di-trans,poly-cis-Undecaprenyl phosphate + Orthophosphate (R05627, EC 3.6.1.27). Catalysed by undecaprenyl-diphosphatase: SiRe_0638.
